Organism: Rattus rattus
Source: Rat Genome Database Pathway Ontology annotations
Evidence codes: ISO sequence orthology

Genes annotated directly: ISO from SMPDB (30):
Atp1b3, Slc22a2, Slc7a9, Aqp1, Slc3a1, Slc14a2, Aqp3, Slc12a3, Fxyd2, Slc12a1, Slc3a2, Slc1a1, Slc7a6, Scnn1g, Atp1b1, Scnn1a, Slc6a20, Aqp2, Atp1b2, Atp1a3, Slc7a5, Slc7a7, Scnn1b, Slc22a6, Nr3c2,
Atp1b4, Atp1a1, Slc7a8, Slc38a4, Slc12a6

Pathway: furosemide pharmacodynamics pathway
The pathway of furosemide-target interaction and of the biochemical or physiological responses to drug. The drug blocks the luminal sodium-potassium-chloride symporter in the thick ascending limb of the loop of Henle. Furosemide is used in the treatment of hypertension and edema.  Genetic variations can cause differences in the response of the organism to the drug.
Identifier: PW:0002016
Parent terms: is a furosemide drug pathway
